MapMan bin: Protein translocation > plasmodesmata intercellular trafficking > regulatory protein (SIEL)
Species: Brassica oleracea
Database: MapMan bin assignment (PLAZA 5.0)
Identifier: 23.6.1
Parent bin: Protein translocation > plasmodesmata intercellular trafficking

Genes assigned to this bin (1):
- BolC5t34557H
